# Photosynthesis > photophosphorylation > cyclic electron flow > PGR5-PGRL1 complex > component PGRL1

Organism: Daucus carota
Source: MapMan bin assignment (PLAZA 5.0)

Genes assigned to this bin (1):
- DCAR_000890

Identifier: 1.1.6.1.2
Parent bin: Photosynthesis > photophosphorylation > cyclic electron flow > PGR5-PGRL1 complex
